Enterobacter kobei S18_CRE18

Carbohydrate-active enzymes of this genome, by CAZy family (locus or protein name [GenBank protein]).
Taxonomy ID: 208224
Lineage: cellular organisms; Bacteria; Pseudomonadati; Pseudomonadota; Gammaproteobacteria; Enterobacterales; Enterobacteriaceae; Enterobacter; Enterobacter cloacae complex
Glycoside Hydrolases (GH) in 70 proteins; GlycosylTransferases (GT) in 40 proteins; Carbohydrate Esterases (CE) in 7 proteins; Auxiliary Activitys (AA) in 1 proteins; Carbohydrate-Binding Modules (CBM) in 13 proteins

GH1 (5): KJE18_04670 (BglA) [WBN87491.1]; KJE18_00245 [WBN86710.1]; KJE18_06640 [WBN87855.1]; KJE18_15345 [WBN85312.1]; KJE18_05380 [WBN87627.1]
GH2 (2): KJE18_03615 (LacZ) [WBN87327.1]; KJE18_17410 [WBN85681.1]
GH3 (3): KJE18_07880 (BglX) [WBN88083.1]; KJE18_13135 [WBN84894.1]; KJE18_13785 (NagZ) [WBN88855.1]
GH4 (3): KJE18_13355 [WBN84935.1]; KJE18_00100 [WBN86684.1]; KJE18_06410 [WBN87812.1]
GH5 (1): KJE18_20055 [WBN86171.1]
GH8 (2): KJE18_01125 (BcsZ) [WBN88745.1]; KJE18_01085 [WBN88743.1]
GH13 (7): KJE18_20335 (TreC) [WBN86219.1]; KJE18_00730 [WBN86803.1]; KJE18_11330 (TreY) [WBN88719.1]; KJE18_11750 [WBN84635.1]; KJE18_21720 [WBN86470.1]; KJE18_08750 (AmyA) [WBN88240.1]; KJE18_10520 [WBN88570.1]
GH18 (1): KJE18_13515 [WBN84967.1]
GH19+CBM73 (1): KJE18_15025 [WBN85252.1]
GH20 (1): KJE18_20315 [WBN86216.1]
GH23 (5): KJE18_15030 (IagB) [WBN85253.1]; KJE18_06275 (MltF) [WBN87785.1]; KJE18_04315 (MltC) [WBN88776.1]; KJE18_19530 (SltY) [WBN86074.1]; KJE18_09615 (EmtA) [WBN88401.1]
GH23+CBM50+CBM50 (1): KJE18_18440 (MltD) [WBN85870.1]
GH24 (3): KJE18_01190 (fragment) [WBN86881.1]; KJE18_17160 [WBN85634.1]; KJE18_18930 [WBN85960.1]
GH31 (3): KJE18_15320 [WBN85307.1]; KJE18_00385 (YicI) [WBN86736.1]; KJE18_22490 [WBN86603.1]
GH32 (2): KJE18_07990 [WBN88103.1]; KJE18_11250 [WBN88703.1]
GH36 (2): KJE18_22360 [WBN86580.1]; KJE18_02905 [WBN87200.1]
GH37 (2): KJE18_01205 [WBN86884.1]; KJE18_09635 [WBN88405.1]
GH38 (2): KJE18_20355 [WBN86223.1]; KJE18_15810 (MngB) [WBN85396.1]
GH43 (1): KJE18_19000 [WBN85972.1]
GH43+CBM91 (1): KJE18_20235 [WBN86202.1]
GH65 (1): KJE18_10555 [WBN88577.1]
GH73 (2): KJE18_13950 (FlgJ) [WBN85049.1]; KJE18_00735 [WBN86804.1]
GH77 (1): KJE18_01555 (MalQ) [WBN86951.1]
GH88 (1): KJE18_14450 [WBN85143.1]
GH102 (1): KJE18_04985 (MltA) [WBN87550.1]
GH103 (1): KJE18_05460 (MltB) [WBN87643.1]
GH105 (1): KJE18_09085 [WBN88817.1]
GH127 (1): KJE18_00710 [WBN86799.1]
GH130 (1): KJE18_21715 [WBN86469.1]
GH154 (1): KJE18_14460 [WBN85145.1]
GH186 (2): KJE18_14105 (MdoG) [WBN85079.1]; KJE18_11685 [WBN84623.1]
GHnc (3): KJE18_00130 [WBN86689.1]; KJE18_23020 [WBN88995.1]; KJE18_13835 (YceG) [WBN85026.1]
GT2 (10): KJE18_00505 [WBN86759.1]; KJE18_01430 (ArnC) [WBN88747.1]; KJE18_03875 (PgaC) [WBN87367.1]; KJE18_16895 [WBN85587.1]; KJE18_01115 (BcsA) [WBN86868.1]; KJE18_08120 (WcaA) [WBN88129.1]; KJE18_00535 [WBN86765.1]; KJE18_08140 (WcaE) [WBN88133.1]; KJE18_14100 (MdoH) [WBN85078.1]; KJE18_00495 [WBN86757.1]
GT4 (8): KJE18_08165 (WcaI) [WBN88138.1]; KJE18_08230 [WBN88150.1]; KJE18_08195 (WcaL) [WBN88144.1]; KJE18_08245 [WBN88153.1]; KJE18_00515 [WBN86761.1]; KJE18_08225 [WBN88149.1]; KJE18_00510 [WBN86760.1]; KJE18_00575 [WBN86773.1]
GT5 (1): KJE18_01515 (GlgA) [WBN88749.1]
GT9 (3): KJE18_00550 (RfaF) [WBN86768.1]; KJE18_00520 (RfaQ) [WBN86762.1]; KJE18_00545 (RfaC) [WBN86767.1]
GT19 (1): KJE18_18590 (LpxB) [WBN85894.1]
GT20 (1): KJE18_08945 (OtsA) [WBN88275.1]
GT26 (1): KJE18_21910 (RffM) [WBN86500.1]
GT28 (1): KJE18_19100 (MurG) [WBN85992.1]
GT30 (1): KJE18_00500 (WaaA) [WBN86758.1]
GT35 (2): KJE18_01520 (GlgP) [WBN86944.1]; KJE18_01550 (MalP) [WBN86950.1]
GT51 (4): KJE18_01650 (MrcA) [WBN86969.1]; KJE18_18770 (MrcB) [WBN85930.1]; KJE18_06425 (PbpC) [WBN87815.1]; KJE18_02585 (MtgA) [WBN87141.1]
GT56 (1): KJE18_21920 [WBN86502.1]
GT83 (1): KJE18_01445 (ArnT) [WBN86931.1]
GT119 (2): KJE18_16155 (MrdB) [WBN85453.1]; KJE18_19105 (FtsW) [WBN85993.1]
GT120 (1): KJE18_21915 (WzyE) [WBN86501.1]
GTnc (2): KJE18_08130 (WcaC) [WBN88131.1]; KJE18_08240 [WBN88152.1]
CE4 (1): KJE18_14395 (PuuE) [WBN85132.1]
CE4+GH153 (1): KJE18_03880 (PgaB) [WBN87368.1]
CE8 (1): KJE18_15630 [WBN85367.1]
CE9 (2): KJE18_16005 (NagA) [WBN85431.1]; KJE18_02930 (NagA) [WBN87205.1]
CE11 (1): KJE18_19070 (LpxC) [WBN85986.1]
CEnc (1): KJE18_13350 (ChbG) [WBN84934.1]
AA10+CBM73 (1): KJE18_20310 (GbpA) [WBN86215.1]
CBM34+GH13 (1): KJE18_17730 (MalZ) [WBN85744.1]
CBM48+GH13 (4): KJE18_11325 (TreZ) [WBN88718.1]; KJE18_11335 (GlgX) [WBN88720.1]; KJE18_01500 (GlgB) [WBN86941.1]; KJE18_01505 (GlgX) [WBN86942.1]
CBM50 (4): KJE18_04735 [WBN87503.1]; KJE18_05225 (NlpD) [WBN87597.1]; KJE18_09180 (MepM) [WBN88321.1]; KJE18_03525 (LysM) [WBN87310.1]